MapMan bin: Protein translocation > nucleus > nucleocytoplasmic transport > nuclear pore complex (NPC) > outer ring > scaffold nucleoporin (RAE1)
Species: Oryza brachyantha
Database: MapMan bin assignment (PLAZA 5.0)
Identifier: 23.5.1.1.1.9
Parent bin: Protein translocation > nucleus > nucleocytoplasmic transport > nuclear pore complex (NPC) > outer ring

Genes assigned to this bin (2):
- LOC102722435 (protein RAE1-like)
- LOC102706216 (protein RAE1-like)
